Thiamine diphosphate biosynthesis in Polynucleobacter cosmopolitanus

Class: Cofactor biosynthesis. Proteins placed by automatic annotation (unreviewed entries).

Sub-pathway: thiamine diphosphate from thiamine phosphate
Step 1 of 1: thiamine-phosphate kinase (EC 2.7.4.16). Genes: thiL (AOC33_03500, A0A229FVX3)
  thiamine phosphate + ATP = thiamine diphosphate + ADP [RHEA:15913]
